Phosphatidylcholine biosynthesis in Blastomyces silverae

Class: Phospholipid metabolism. Proteins placed by automatic annotation (unreviewed entries).

Member: phosphatidylethanolamine N-methyltransferase (EC 2.1.1.17). Genes: EMPG_11302 (A0A0H1BS24)
  a 1,2-diacyl-sn-glycero-3-phosphoethanolamine + S-adenosyl-L-methionine = a 1,2-diacyl-sn-glycero-3-phospho-N-methylethanolamine + S-adenosyl-L-homocysteine + H(+) [RHEA:11164]
Member: phosphatidyl-N-methylethanolamine N-methyltransferase (EC 2.1.1.71). Genes: EMPG_16190 (A0A0H1BBJ5)
  a 1,2-diacyl-sn-glycero-3-phospho-N,N-dimethylethanolamine + S-adenosyl-L-methionine = a 1,2-diacyl-sn-glycero-3-phosphocholine + S-adenosyl-L-homocysteine + H(+) [RHEA:32739]
  a 1,2-diacyl-sn-glycero-3-phospho-N-methylethanolamine + S-adenosyl-L-methionine = a 1,2-diacyl-sn-glycero-3-phospho-N,N-dimethylethanolamine + S-adenosyl-L-homocysteine + H(+) [RHEA:32735]
